Tryptophan metabolism in Neisseria brasiliensis
Subsystem of 2666100.4 (emmamglass/ProbioticsAndWomensHealth), a genome-scale metabolic model of Neisseria brasiliensis. It holds 7 reactions and 7 genes.
The model file names no subsystems; reactions are grouped by the subsystem or pathway that their identifiers have in BiGG, VMH, KEGG or MetaCyc, so a group may be only a fragment of its pathway.
Gene identifiers with a prefix, such as vei:Veis_0353, appear to be sequence matches in KEGG and can belong to other species.

1. Indole Acetamide Hydrolase, EC 3.5.1.4
   Indole-3-acetamide + H2O => Indoleacetate + NH3  (cytosol)
   Genes: vei:Veis_0353 or lagg:B0E33_10030

2. Indole-3-acetaldehyde:NAD+ oxidoreductase, EC 1.2.1.3
   Indoleacetaldehyde + H2O + NAD <=> NADH + 2 H+ + Indoleacetate  (cytosol)
   Genes: nbl:GJV52_00495

3. 3-Indoleacetonitrile aminohydrolase, EC 3.5.5.1
   3-Indoleacetonitrile + 2 H2O <=> NH3 + Indoleacetate  (cytosol)
   Genes: pse:NH8B_1273

4. 5-Hydroxyindoleacetaldehyde:NAD+ oxidoreductase, EC 1.2.1.3
   5-Hydroxyindoleacetaldehyde + H2O + NAD <=> 5-Hydroxyindoleacetate + NADH + 2 H+  (cytosol)
   Genes: nbl:GJV52_00495

5. 2-Aminomuconate Aminohydrolase, EC 3.5.99.5
   o-Aminomuconate + H2O => 4-Oxalocrotonate + NH3  (cytosol)
   Genes: lyt:DWG18_05825

6. 2-Oxoadipate Dehydrogenase Complex, EC 1.2.4.2, 1.8.1.4, 2.3.1.61
   2-Oxoadipate + NAD + CoA <=> Glutaryl-CoA + NADH + CO2  (cytosol)
   Genes: nbl:GJV52_09345

7. Hydorogen-peroxide:hydrogen-peroxide oxidoreductase, EC 1.11.1.21, 1.11.1.6
   2 3-Hydroxyanthranilate + 4 O2 => 2 O2- + Cinnavalininate + 2 H2O2 + 2 H+  (cytosol)
   Genes: nbl:GJV52_07470

Genes: vei:Veis_0353, lagg:B0E33_10030, nbl:GJV52_00495, lyt:DWG18_05825, nbl:GJV52_09345, pse:NH8B_1273, nbl:GJV52_07470